formaldehyde oxidation VII (THF pathway)

Organism: Zea mays
Source: CornCyc table of 20230103 (computationally predicted pathway/genome database)

Identifier: PWY-7909
Pathway class: Formaldehyde Oxidation
Linked pathways: formate -> formate assimilation into 5,10-methylenetetrahydrofolate -> formate oxidation to CO2
Evidence in the reference record: computational

Reactions in order:
1. formaldehyde + a tetrahydrofolate => a 5,10-methylenetetrahydrofolate + H2O (EC 2.1.2; RXN-2881; spontaneous)
2. a 5,10-methylenetetrahydrofolate + NADP+ <=> a 5,10-methenyltetrahydrofolate + NADPH (EC 1.5.1.5; METHYLENETHFDEHYDROG-NADP-RXN)
   enzyme: methylenetetrahydrofolate dehydrogenase, encoded by Zm00001eb098250, Zm00001eb208240, Zm00001eb354230
3. a 5,10-methenyltetrahydrofolate + H2O <=> an N10-formyltetrahydrofolate + H+ (EC 3.5.4.9; METHENYLTHFCYCLOHYDRO-RXN)
   enzyme: methenyltetrahydrofolate cyclohydrolase, encoded by Zm00001eb098250, Zm00001eb208240, Zm00001eb354230
4. an N10-formyltetrahydrofolate + H2O => a tetrahydrofolate + formate + H+ (EC 3.5.1.10; FORMYLTHFDEFORMYL-RXN)
   enzyme: formyltetrahydrofolate deformylase, encoded by Zm00001eb404490

Genes (4): Zm00001eb098250, Zm00001eb208240, Zm00001eb354230, Zm00001eb404490
